UMP biosynthesis via de novo pathway in Armillaria solidipes

Class: Pyrimidine metabolism. Proteins placed by automatic annotation (unreviewed entries).

Sub-pathway: (S)-dihydroorotate from bicarbonate
Step 2 of 3: aspartate carbamoyltransferase (EC 2.1.3.2); carbamoyl-phosphate synthase (glutamine-hydrolyzing) (EC 6.3.5.5); carbamoyl-phosphate synthase (ammonia) (EC 6.3.4.16); glutaminase (EC 3.5.1.2). Genes: ARMSODRAFT_963912 (A0A2H3B990)
  carbamoyl phosphate + L-aspartate = N-carbamoyl-L-aspartate + phosphate + H(+) [RHEA:20013]
  hydrogencarbonate + L-glutamine + 2 ATP + H2O = carbamoyl phosphate + L-glutamate + 2 ADP + phosphate + 2 H(+) [RHEA:18633]
  hydrogencarbonate + NH4(+) + 2 ATP = carbamoyl phosphate + 2 ADP + phosphate + 2 H(+) [RHEA:18029]
  L-glutamine + H2O = L-glutamate + NH4(+) [RHEA:15889]

Sub-pathway: orotate from (S)-dihydroorotate (quinone route)
Step 1 of 1: dihydroorotate dehydrogenase (quinone) (EC 1.3.5.2). Genes: ARMSODRAFT_966860 (A0A2H3B0B6)
  (S)-dihydroorotate + a quinone = orotate + a quinol [RHEA:30187]

Sub-pathway: UMP from orotate
Step 2 of 2: orotidine-5'-phosphate decarboxylase (EC 4.1.1.23). Genes: ARMSODRAFT_953117 (A0A2H3CBQ1)
  orotidine 5'-phosphate + H(+) = UMP + CO2 [RHEA:11596]

Not placed at a step:
Other members. Genes: ARMSODRAFT_957561 (A0A2H3BEA9), ARMSODRAFT_1004010 (A0A2H3BG62), ARMSODRAFT_597972 (A0A2H3BHS5), ARMSODRAFT_934683 (A0A2H3C2E6)
